Organism: Populus trichocarpa. Proteins placed by automatic annotation (unreviewed entries).

Sub-pathway: L-methionine from S-methyl-5-thio-alpha-D-ribose 1-phosphate
Step 1 of 6: S-methyl-5-thioribose-1-phosphate isomerase (EC 5.3.1.23). Genes: POPTR_006G219900 (A0A2K2A646)
  5-(methylsulfanyl)-alpha-D-ribose 1-phosphate = 5-(methylsulfanyl)-D-ribulose 1-phosphate [RHEA:19989]
Step 3 of 6: acireductone synthase (EC 3.1.3.77); methylthioribulose 1-phosphate dehydratase (EC 4.2.1.109). Genes: POPTR_001G399000 (A0A2K2CB34)
  5-methylsulfanyl-2,3-dioxopentyl phosphate + H2O = 1,2-dihydroxy-5-(methylsulfanyl)pent-1-en-3-one + phosphate [RHEA:21700]
  5-(methylsulfanyl)-D-ribulose 1-phosphate = 5-methylsulfanyl-2,3-dioxopentyl phosphate + H2O [RHEA:15549]
Step 5 of 6: acireductone dioxygenase (Ni(2+)-requiring) (EC 1.13.11.53); acireductone dioxygenase (Fe(2+)-requiring) (EC 1.13.11.54). Genes: POPTR_008G157400 (B9HKA3)
  1,2-dihydroxy-5-(methylsulfanyl)pent-1-en-3-one + O2 = 3-(methylsulfanyl)propanoate + CO + formate + 2 H(+) [RHEA:14161]
  1,2-dihydroxy-5-(methylsulfanyl)pent-1-en-3-one + O2 = 4-methylsulfanyl-2-oxobutanoate + formate + 2 H(+) [RHEA:24504]
Step 5 of 6: acireductone dioxygenase (Fe(2+)-requiring) (EC 1.13.11.54); acireductone dioxygenase (Ni(2+)-requiring) (EC 1.13.11.53). Genes: POPTR_008G157500 (B9HKA4)
  1,2-dihydroxy-5-(methylsulfanyl)pent-1-en-3-one + O2 = 4-methylsulfanyl-2-oxobutanoate + formate + 2 H(+) [RHEA:24504]
  1,2-dihydroxy-5-(methylsulfanyl)pent-1-en-3-one + O2 = 3-(methylsulfanyl)propanoate + CO + formate + 2 H(+) [RHEA:14161]

Pathway: L-methionine biosynthesis via salvage pathway (amino-acid biosynthesis) in Populus trichocarpa.
